A KEGG organism pathway
Organism: Candidatus Arsenophonus lipoptenae (Prokaryotes > Bacteria > Enterobacteria > Arsenophonus)
The steps and any description are KEGG's general ones. This genome's genes are matched to them by orthology.
Only part of this genome's gene assignments is listed here.

Reactions
- Nicotinate D-ribonucleotide <=> Deamino-NAD+. ATP + Nicotinate D-ribonucleotide <=> Diphosphate + Deamino-NAD+ (R03005, EC 2.7.7.18). Catalysed by nicotinate-nucleotide adenylyltransferase: nadD (AUT07_00588).
- Deamino-NAD+ => NAD+. ATP + Deamino-NAD+ + L-Glutamine + H2O <=> AMP + Diphosphate + NAD+ + L-Glutamate (R00257, EC 6.3.5.1). Catalysed by NAD+ synthase (glutamine-hydrolysing): nadE (AUT07_00495).
- Nicotinate D-ribonucleotide <=> Nicotinate. Nicotinate D-ribonucleotide + Diphosphate + ADP + Orthophosphate <=> Nicotinate + 5-Phospho-alpha-D-ribose 1-diphosphate + ATP + H2O + H+ (R01724, EC 6.3.4.21). Catalysed by nicotinate phosphoribosyltransferase: pncB (AUT07_00558).
- Nicotinamide D-ribonucleotide <=> NAD+. ATP + Nicotinamide D-ribonucleotide <=> Diphosphate + NAD+ (R00137, EC 2.7.7.18). Catalysed by nicotinate-nucleotide adenylyltransferase: nadD.
- NAD+ => NADP+. ATP + NAD+ <=> ADP + NADP+ (R00104, EC 2.7.1.23). Catalysed by NAD+ kinase: ppnK (AUT07_00483).

The pathway described above: Nicotinate and nicotinamide metabolism - Candidatus Arsenophonus lipoptenae
KEGG pathway asy00760
Class: Metabolism > Metabolism of cofactors and vitamins
